Organism: Ostreococcus lucimarinus
Source: MapMan bin assignment (Mercator4 X4, Ensembl Plants 39)

One-helix group (1):
HLIP

Two-helix group (1):
- ELIP3 (possible early light inducible protein)

Three-helix group (5):
- ELIP/CBR13a (possible early light inducible or carotene biosynthesis related protein)
- ELIP/CBR13b (possible early light inducible or carotene biosynthesis related protein)
- ELIP/CBR21a (possible early light inducible or carotene biosynthesis related protein)
- ELIP/CBR21b (possible early light inducible or carotene biosynthesis related protein)
- ELIP4 (possible early light induced protein or carotenoid biosynthesis related, also has beta-Ig-H3/fasciclin domain)

MapMan bin: Photosynthesis > photophosphorylation > photosystem II > LHC-related protein groups
Identifier: 1.1.1.6
Parent bin: Photosynthesis > photophosphorylation > photosystem II
Child terms with annotated genes: Photosynthesis > photophosphorylation > photosystem II > LHC-related protein groups > one-helix LHC-related protein group (1); Photosynthesis > photophosphorylation > photosystem II > LHC-related protein groups > two-helix LHC-related protein group (1); Photosynthesis > photophosphorylation > photosystem II > LHC-related protein groups > three-helix LHC-related protein group (5)
